Solute transport > carrier-mediated transport > CDF superfamily > CDF family
Populus trichocarpa, MapMan bin assignment (PLAZA 5.0)

Identifier: 24.2.9.2
Parent bin: Solute transport > carrier-mediated transport > CDF superfamily
Child terms with annotated genes: Solute transport > carrier-mediated transport > CDF superfamily > CDF family > iron/zinc cation transporter (Fe/Zn-CDF) (1); Solute transport > carrier-mediated transport > CDF superfamily > CDF family > manganese cation transporter (Mn-CDF) (10); Solute transport > carrier-mediated transport > CDF superfamily > CDF family > zinc cation transporter (Zn-CDF) (7); Solute transport > carrier-mediated transport > CDF superfamily > CDF family > metal cation transporter (1)

Solute transport > carrier-mediated transport > CDF superfamily > CDF family > iron/zinc cation transporter (Fe/Zn-CDF) (1):
- LOC18096465 (metal tolerance protein 2)

Solute transport > carrier-mediated transport > CDF superfamily > CDF family > manganese cation transporter (Mn-CDF) (10):
LOC112327808, LOC18102654, LOC18102656, LOC7455748, LOC7458610, LOC7461379, LOC7462150, LOC7469798, LOC7481602, Potri.001G010200

Solute transport > carrier-mediated transport > CDF superfamily > CDF family > zinc cation transporter (Zn-CDF) (7):
LOC18095995, LOC18099156, LOC7455366, LOC7478566, LOC7478804, LOC7483971, LOC7489079

Solute transport > carrier-mediated transport > CDF superfamily > CDF family > metal cation transporter (1):
- LOC7455527 (metal tolerance protein C4)
